Organism: Actinidia chinensis
Source: MapMan bin assignment (PLAZA 5.0)

Genes assigned to this bin (1):
- Actinidia27919

MapMan bin: Protein translocation > mitochondrion > outer mitochondrion membrane TOM translocation system > component Tom6
Identifier: 23.2.1.2
Parent bin: Protein translocation > mitochondrion > outer mitochondrion membrane TOM translocation system
